AMP biosynthesis via salvage pathway in Gluconacetobacter azotocaptans

Class: Purine metabolism. Proteins placed by automatic annotation (unreviewed entries).

Sub-pathway: AMP from ADP
Step 1 of 1: adenylate kinase (EC 2.7.4.3). Genes: adk (HLH34_08280, A0A7W4JSF3)
  AMP + ATP = 2 ADP [RHEA:12973]

Sub-pathway: AMP from adenine
Step 1 of 1: adenine phosphoribosyltransferase (EC 2.4.2.7). Genes: apt (HLH34_04600, A0A7W4JQU8)
  AMP + diphosphate = 5-phospho-alpha-D-ribose 1-diphosphate + adenine [RHEA:16609]
